# Phenylalanine metabolism - Erysipelotrichaceae bacterium I46
KEGG pathway erb00360
Organism: Erysipelotrichaceae bacterium I46 (Prokaryotes > Bacteria > other Bacillota > unclassified Erysipelotrichaceae)
Genes are placed on KEGG's reference pathway by orthology. The organism may not use every step.
Class: Metabolism > Amino acid metabolism

Reactions
  (3S)-3-Hydroxyadipyl-CoA => 3-Oxoadipyl-CoA. (3S)-3-Hydroxyadipyl-CoA + NAD+ <=> 3-Oxoadipyl-CoA + NADH + H+ (R06941, EC 1.1.1.157). Catalysed by 3-hydroxybutyryl-CoA dehydrogenase: A4V01_14685.
  trans-Cinnamate => Phenylpropanoate. Phenylpropanoate + NAD+ <=> trans-Cinnamate + NADH + H+ (R02252, EC 1.3.1.31). Catalysed by 2-enoate reductase: A4V01_06450, A4V01_08225.
  Phenylacetyl-CoA => Phenylacetic acid. Phenylacetyl-CoA + H2O <=> Phenylacetic acid + CoA (R09840, EC 3.1.2.-). Catalysed by acyl-CoA thioesterase: A4V01_19200, A4V01_18175.
  Phenylpyruvate <=> L-Phenylalanine. L-Phenylalanine + 2-Oxoglutarate <=> Phenylpyruvate + L-Glutamate (R00694, EC 2.6.1.9). Catalysed by histidinol-phosphate aminotransferase: A4V01_07250.
  D-Phenylalanine <=> Phenylpyruvate. D-Phenylalanine + 2-Oxoglutarate <=> Phenylpyruvate + D-Glutamate (R01582, EC 2.6.1.21). Catalysed by D-alanine transaminase: A4V01_18200.
